Organism: Rothia kristinae. Proteins placed by automatic annotation (unreviewed entries).

Sub-pathway: L-leucine from 3-methyl-2-oxobutanoate
Step 1 of 4: 2-isopropylmalate synthase (EC 2.3.3.13). Genes: leuA (AN277_0205555, A0A147E7T5)
  3-methyl-2-oxobutanoate + acetyl-CoA + H2O = (2S)-2-isopropylmalate + CoA + H(+) [RHEA:21524]
Step 2 of 4: 3-isopropylmalate dehydratase (EC 4.2.1.33). Genes: leuC (AN277_0208135, A0A147E525), leuD (AN277_0208130, A0A147E5K6)
  (2R,3S)-3-isopropylmalate = (2S)-2-isopropylmalate [RHEA:32287]
Step 4 of 4: branched-chain-amino-acid transaminase (EC 2.6.1.42). Genes: AN277_0208165 (A0A199NS72)
  L-isoleucine + 2-oxoglutarate = (S)-3-methyl-2-oxopentanoate + L-glutamate [RHEA:24801]
  L-valine + 2-oxoglutarate = 3-methyl-2-oxobutanoate + L-glutamate [RHEA:24813]
  L-leucine + 2-oxoglutarate = 4-methyl-2-oxopentanoate + L-glutamate [RHEA:18321]

Pathway: L-leucine biosynthesis (amino-acid biosynthesis) in Rothia kristinae.
